NAD(+) biosynthesis in Leptospira borgpetersenii serovar Hardjo-bovis str. JB197

Class: Cofactor biosynthesis. Proteins placed by automatic annotation (unreviewed entries).

Sub-pathway: NAD(+) from deamido-NAD(+) (L-Gln route)
Step 1 of 1: NAD(+) synthase (glutamine-hydrolyzing) (EC 6.3.5.1). Genes: nadE (LBJ_2102, Q04R72)
  deamido-NAD(+) + L-glutamine + ATP + H2O = L-glutamate + AMP + diphosphate + NAD(+) + H(+) [RHEA:24384]

Sub-pathway: iminoaspartate from L-aspartate (oxidase route)
Step 1 of 1: L-aspartate oxidase (EC 1.4.3.16). Genes: nadB (LBJ_1708, Q04S61)
  L-aspartate + O2 = iminosuccinate + H2O2 [RHEA:25876]

Not placed at a step:
Other members. Genes: nadC (LBJ_0841, Q04UC3), nadA (LBJ_0321, Q04VM4)
